RNA > regulation of transcription > General Transcription, TBP-binding protein
Physcomitrium patens, MapMan bin assignment (MapMan 3, cosmoss V1.6)

Identifier: 27.3.51
Parent bin: RNA > regulation of transcription

Genes assigned to this bin (10):
Pp1s118_112V6.1, Pp1s118_112V6.2, Pp1s271_50V6.1, Pp1s376_3V6.1, Pp1s376_3V6.2, Pp1s376_3V6.3, Pp1s376_3V6.4, Pp1s46_176V6.1, Pp1s46_176V6.2, Pp1s46_176V6.3
